Organism: Sulfobacillus thermosulfidooxidans DSM 9293. Proteins placed by automatic annotation (unreviewed entries).

Sub-pathway: ppGpp from GTP
Step 1 of 2: GTP diphosphokinase (EC 2.7.6.5). Genes: SAMN00768000_2607 (A0A1W1WIE4)
  GTP + ATP = guanosine 3'-diphosphate 5'-triphosphate + AMP [RHEA:22088]

Pathway: ppGpp biosynthesis (purine metabolism) in Sulfobacillus thermosulfidooxidans DSM 9293.
